Gut microbiome atlas model msp_0966: Pyrimidine metabolism
Organism: unclassified Clostridiales 4 (metagenomic species pangenome msp_0966)
38 reactions.
The model file names no subsystems; reactions are grouped by the subsystem or pathway that their identifiers have in BiGG, VMH, KEGG or MetaCyc, so a group may be only a fragment of its pathway.

reaction | equation | compartment | EC | gene rule | PMID
Cytidine-5'-monophosphate phosphohydrolase | H2O + CMP -> Phosphate + H+ + Cytidine | cytosol | 3.1.3.5, 3.1.3.5 | - | -
ATP:cytidine 5'-phosphotransferase | ATP + Cytidine -> ADP + CMP | cytosol | 2.7.1.48 | - | -
UTP:cytidine 5'-phosphotransferase | UTP + Cytidine -> UDP + CMP | cytosol | 2.7.1.48 | - | -
GTP:cytidine 5'-phosphotransferase | GTP + Cytidine -> GDP + CMP | cytosol | 2.7.1.48 | - | -
ITP:cytidine 5'-phosphotransferase | ITP + Cytidine -> CMP + IDP | cytosol | 2.7.1.48 | - | -
Cytidine aminohydrolase | H2O + H+ + Cytidine -> NH3 + Uridine | cytosol | 3.5.4.5 | - | -
ATP:uridine 5'-phosphotransferase | ATP + Uridine -> ADP + UMP | cytosol | 2.7.1.48 | - | -
ATP:nucleoside-phosphate phosphotransferase | ATP + UMP <-> ADP + UDP | cytosol | 2.7.4.4, 2.7.4.14, 2.7.4.22, 2.7.4.- | - | -
Uridine 5'-monophosphate phosphohydrolase | H2O + UMP -> Phosphate + H+ + Uridine | cytosol | 3.1.3.5, 3.1.3.5 | - | -
UTP:uridine 5'-phosphotransferase | UTP + Uridine -> UDP + UMP | cytosol | 2.7.1.48 | - | -
Orotidine-5'-phosphate carboxy-lyase | H+ + Orotidylic acid <-> CO2 + UMP | cytosol | 4.1.1.23 | - | -
GTP:uridine 5'-phosphotransferase | GTP + Uridine -> GDP + UMP | cytosol | 2.7.1.48 | - | -
ITP:uridine 5'-phosphotransferase | ITP + Uridine -> IDP + UMP | cytosol | 2.7.1.48 | - | -
Uridine:orthophosphate ribosyltransferase | Phosphate + H+ + Uridine <-> Uracil + Ribose 1-phosphate | cytosol | 2.4.2.2, 2.4.2.3 | - | -
UMP:pyrophosphate phosphoribosyltransferase | Uracil + PRPP -> PPi + UMP | cytosol | 2.4.2.9 | - | -
deoxyuridine:orthophosphate 2-deoxy-D-ribosyltransferase | Phosphate + H+ + Deoxyuridine <-> Uracil + deoxyribose-1-phosphate | cytosol | 2.4.2.1, 2.4.2.4, 2.4.2.23, 2.4.2.2 | - | -
Thymidine:orthophosphate deoxyribosyltransferase | Phosphate + H+ + Thymidine <-> Thymine + deoxyribose-1-phosphate | cytosol | 2.4.2.4 | - | -
Cytidine:orthophosphate alpha-D-ribosyltransferase | Phosphate + H+ + Cytidine <-> Cytosine + Ribose 1-phosphate | cytosol | 2.4.2.2 | - | -
dGTP:uridine 5'-phosphotransferase | dGTP + Uridine -> UMP + dGDP | cytosol | 2.7.1.48 | - | -
dUTP:uridine 5'-phosphotransferase | Uridine + dUTP -> UMP + dUDP | cytosol | 2.7.1.48 | - | -
ATP:dTMP phosphotransferase | ATP + dUMP <-> ADP + dUDP | cytosol | 2.7.4.4, 2.7.4.9 | - | -
dGTP:cytidine 5'-phosphotransferase | dGTP + Cytidine -> CMP + dGDP | cytosol | 2.7.1.48 | - | -
dUTP:cytidine 5'-phosphotransferase | dUTP + Cytidine -> CMP + dUDP | cytosol | 2.7.1.48 | - | -
ATP:CMP phosphotransferase | ATP + CMP <-> ADP + CDP | cytosol | 2.7.4.14 | - | -
UTP:ammonia ligase(ADP-forming) | ATP + NH3 + UTP <-> ADP + Phosphate + CTP + 2 H+ | cytosol | 6.3.4.2 | - | -
UTP:ammonia ligase(ADP-forming) | H2O + ATP + L-Glutamine + UTP -> ADP + Phosphate + L-Glutamate + CTP + 2 H+ | cytosol | 6.3.4.2 | - | -
Carbon-dioxide:L-glutamine amido-ligase (ADP-forming, | H2O + 2 ATP + L-Glutamine + H2CO3 -> 2 ADP + Phosphate + L-Glutamate + H+ + Carbamoylphosphate | cytosol | 6.3.5.5 | - | -
(S)-Dihydroorotate:(acceptor) oxidoreductase | NADH + H+ + Orotate -> NAD + S-Dihydroorotate | cytosol | 1.3.1.14, 1.3.99.11, 1.3.3.2 | - | -
(S)-Dihydroorotate amidohydrolase | H2O + S-Dihydroorotate <-> H+ + N-Carbamoyl-L-aspartate | cytosol | 3.5.2.3 | - | -
Orotidine-5'-phosphate:pyrophosphate phosphoribosyltransferase | PRPP + Orotate -> PPi + Orotidylic acid | cytosol | 2.4.2.10 | - | -
ATP:dTMP phosphotransferase | ATP + dTMP <-> ADP + dTDP | cytosol | 2.7.4.12, 2.7.4.9 | - | -
Deoxycytidine aminohydrolase | H2O + H+ + Deoxycytidine -> NH3 + Deoxyuridine | cytosol | 3.5.4.14, 3.5.4.5 | - | -
ATP:deoxyuridine 5'-phosphotransferase | ATP + Deoxyuridine -> ADP + dUMP | cytosol | 2.7.1.21 | - | -
5'-nucleotidase (dUMP) | H2O + dUMP -> Phosphate + H+ + Deoxyuridine | cytosol | 3.1.3.5, 3.1.3.5 | - | -
Ribonucleotide reductase: UTP | UTP + trdrd -> H2O + dUTP + trdox | cytosol | 1.17.4.2 | - | -
dUTP nucleotidohydrolase | H2O + dUTP -> PPi + dUMP | cytosol | 3.6.1.19, 3.6.1.23 | - | -
TRDR | NADP + trdrd -> NADPH + H+ + trdox | cytosol | 1.6.4.5, 1.8.1.9 | - | -
2'-Deoxyuridine 5'-diphosphate:oxidized-thioredoxin | UDP + trdrd -> H2O + dUDP + trdox | cytosol | 1.17.4.1 | - | -